EMBL GEMs Moraxella caviae CCUG 355: Reactions with no subsystem
Organism: Moraxella caviae CCUG 355
12 reactions and 6 genes.

1. CYSS2, EC 2.5.1.47
   O-Acetyl-L-serine + Thiosulfate => Acetate + S-Sulfo-L-cysteine  (cytosol)
   Genes: WP_078277411.1

2. Glutaredoxin reductase (GRXR), EC 1.8.4.2
   Glutaredoxin (oxidized) + 2 Reduced glutathione => Glutaredoxin (reduced) + Oxidized glutathione  (cytosol)
   Genes: WP_078277525.1 or WP_078277593.1

3. 3-ketoacyl-CoA thiolase (KAT2), EC 2.3.1.9
   3-Oxohexanoyl-CoA + CoA => Acetyl-CoA + Butanoyl-CoA  (cytosol)
   Genes: WP_078275865.1 or WP_078277519.1

4. Hydroxymethylglutaryl CoA synthase (ir) (HMGCOASi), EC 2.3.3.10
   Acetoacetyl-CoA + Acetyl-CoA + H2O => CoA + H+ + Hydroxymethylglutaryl CoA  (cytosol)

5. 3-ketoacyl-CoA thiolase (KAT3), EC 2.3.1.9
   3-Oxooctanoyl-CoA + CoA => Acetyl-CoA + Hexanoyl-CoA (n-C6:0CoA)  (cytosol)
   Genes: WP_078275865.1 or WP_078277519.1

6. 3-ketoacyl-CoA thiolase (KAT4), EC 2.3.1.9
   3-Oxodecanoyl-CoA + CoA => Acetyl-CoA + Octanoyl-CoA (n-C8:0CoA)  (cytosol)
   Genes: WP_078275865.1 or WP_078277519.1

7. 3-ketoacyl-CoA thiolase (KAT5), EC 2.3.1.9
   3-Oxododecanoyl-CoA + CoA => Acetyl-CoA + Decanoyl-CoA (n-C10:0CoA)  (cytosol)
   Genes: WP_078275865.1 or WP_078277519.1

8. 3-ketoacyl-CoA thiolase (KAT6), EC 2.3.1.9
   3-Oxotetradecanoyl-CoA + CoA => Acetyl-CoA + Dodecanoyl-CoA (n-C12:0CoA)  (cytosol)
   Genes: WP_078275865.1 or WP_078277519.1

9. 3-ketoacyl-CoA thiolase (KAT7), EC 2.3.1.9
   3-Oxohexadecanoyl-CoA + CoA => Acetyl-CoA + Tetradecanoyl-CoA (n-C14:0CoA)  (cytosol)
   Genes: WP_078275865.1 or WP_078277519.1

10. OP4ENH3, EC 4.2.1.80
   H2O + 2-Oxopent-4-enoate => 4-Hydroxy-2-oxopentanoate  (cytosol)

11. Succinyldiaminopimelate transaminase (SDPTAi), EC 2.6.1.17
   L-Glutamate + N-Succinyl-2-L-amino-6-oxoheptanedioate => 2-Oxoglutarate + N-Succinyl-LL-2,6-diaminoheptanedioate  (cytosol)
   Genes: WP_078276473.1

12. Biomass reaction (Growth)
   0.000215957 10-Formyltetrahydrofolate + 0.497466 L-Alanine + 0.000215957 S-Adenosyl-L-methionine + 0.286451 L-Arginine + 0.233442 L-Asparagine + 0.233442 L-Aspartate + 52.4155 ATP + 0.00504062 Calcium + 0.00504062 Chloride + 0.000557809 CoA + 9.68419e-05 Co2+ + 0.129292 CTP + 0.000686609 Cu2+ + 0.0886878 L-Cysteine + 0.0253397 DATP + 0.0261638 DCTP + 0.0261638 DGTP + 0.0253397 DTTP + 0.000215957 FAD + 0.00650293 Fe2+ + 0.00756142 Fe3+ + 0.254849 L-Glutamine + 0.254849 L-Glutamate + 0.59329 Glycine + 0.208303 GTP + 47.0666 H2O + 0.0917461 L-Histidine + 0.281354 L-Isoleucine + 0.189029 Potassium + 0.436303 L-Leucine + 0.332324 L-Lysine + 0.148832 L-Methionine + 0.00840103 Magnesium + 0.000215957 5,10-Methylenetetrahydrofolate + 0.000669178 Mn2+ + 9.68419e-05 Menaquinol 8 + 0.00177318 NAD+ + 0.000432883 NADP+ + 0.179414 L-Phenylalanine + 0.214074 L-Proline + 0.000215957 Pyridoxal 5'-phosphate + 0.000215957 Riboflavin + 0.208977 L-Serine + 0.004201 Sulfate + 0.000215957 5,6,7,8-Tetrahydrofolate + 0.000215957 Thiamine diphosphate + 0.245675 L-Threonine + 0.0550478 L-Tryptophan + 0.133541 L-Tyrosine + 0.0968419 Undecaprenyl-diphospho-N-acetylmuramoyl-(N-acetylglucosamine)-L-ala-D-glu-meso-2,6-diaminopimeloyl-D-ala-D-ala + 0.139553 UTP + 0.409798 L-Valine + 0.000330231 Zinc => 52.2462 ADP + 52.2462 H+ + 52.242 Phosphate + 0.749462 Diphosphate  (cytosol)

Genes: WP_078277411.1, WP_078277525.1, WP_078277593.1, WP_078275865.1, WP_078277519.1, WP_078276473.1